ABC transporters - Photobacterium ganghwense
KEGG pathway pgh02010
Organism: Photobacterium ganghwense (Prokaryotes > Bacteria > other Gammaproteobacteria > Photobacterium)
Projected from a reference pathway through KEGG orthologs, so not all of it need apply to this organism.
Only part of this genome's gene assignments is listed here.
Class: Environmental Information Processing > Membrane transport

## Interactions and regulation (reference wiring, genes placed by orthology)
  Key: -> activation, -| inhibition, => induced expression, =| repressed expression, --- binding, -+- dissociation, ..> indirect effect, -/- lost interaction, ... state change.
  Sulfate/Thiosulfate is linked to the complex of FH974_17535 [cysA] + cysW + cysT (relation type not given)
  Orthophosphate is linked to the complex of FH974_06565 [pstB]/FH974_12490 [pstB] + pstA + FH974_06580 [pstS]/FH974_12520 [pstS]/FH974_20910 [pstS] (relation type not given)
  Tungstate is linked to FH974_07515 [tupC] (relation type not given)
  Nitrate/Nitrite/Cyanate is linked to the complex of FH974_16230 [nrtC] + FH974_16225 [nrtB] (relation type not given)
  Orthophosphoric monoester is linked to the complex of phnC + phnE + phnD (relation type not given)
  Lipopolysaccharide is linked to FH974_11420 [wzt] (relation type not given)
  L-Arginine is linked to the complex of artP + artM (relation type not given)
  Spermidine/Putrescine is linked to the complex of potA + potB + potC + FH974_16415 [potD] (relation type not given)
  Thiamine is linked to the complex of thiQ + thiP (relation type not given)
  Fe3+ is linked to the complex of FH974_02010 [afuC]/FH974_08410 [afuC] + FH974_02000 [afuA] (relation type not given)
  Molybdate is linked to the complex of modC + modB + modA (relation type not given)
  Lipoprotein is linked to the complex of lolD + lolE/lolC (relation type not given)
  L-Arginine/L-Ornithine is linked to the complex of FH974_04060 [aotP] + FH974_04070 [aotQ] + FH974_04075 [aotM] (relation type not given)
  S-Methyl-L-cysteine is linked to the complex of FH974_15950 [yxeO] + FH974_15955 [yxeN] (relation type not given)
  Lipopolysaccharide is linked to the complex of lptB + lptG + lptF (relation type not given)
  Heme is linked to the complex of ccmA + ccmB (relation type not given)
  Maltose/Maltodextrin is linked to the complex of malK/ugpC + malG + malF + malE (relation type not given)
  Galactose oligosaccharide/Cyclomaltodextrin/Maltodextrin is linked to malK/ugpC (relation type not given)
  Melibiose/Raffinose/Isomaltotriose is linked to ugpC (relation type not given)
  Mannitol/D-Sorbitol is linked to malK/ugpC (relation type not given)
  D-Methionine is linked to the complex of metN + FH974_03215 [metI] (relation type not given)
  Urea is linked to the complex of urtE + urtD + urtC + urtB + urtA (relation type not given)
  Sucrose/Maltose/alpha,alpha-Trehalose is linked to ugpC (relation type not given)
  Oligopeptide is linked to the complex of oppF/FH974_23850 [oppF] + FH974_23845 [oppD] + oppB (relation type not given)
  alpha,alpha-Trehalose/Maltose is linked to malK (relation type not given)
  Cellobiose is linked to ugpC (relation type not given)
  alpha-1,5-L-Arabinobiose/alpha-1,5-L-Arabinotriose/alpha-1,5-L-Arabinotetraose is linked to ugpC (relation type not given)
  Chitobiose is linked to ugpC (relation type not given)
  Phospholipid is linked to the complex of mlaF + mlaE + mlaC + mlaD (relation type not given)
  Vitamin B12 is linked to the complex of btuD + btuC + btuF (relation type not given)
  Coelichelin/Fe-enterobactin is linked to the complex of FH974_12595 [fagD] + FH974_12590 [fepD] + FH974_12580 [fepC] (relation type not given)
  Fe(III)hydroxamate is linked to the complex of fhuB + FH974_23350 [fhuC] (relation type not given)
  D-Glucose/D-Mannose is linked to ugpC (relation type not given)
  Zinc cation is linked to the complex of znuC + znuB + znuA (relation type not given)
  AI-2/D-Ribose/D-Xylose is linked to the complex of rbsA + rbsC + rbsB (relation type not given)
  sn-Glycerol 3-phosphate is linked to the complex of FH974_22910 [ugpC] + ugpE + ugpA + ugpB (relation type not given)

## Genes
  FH974_02010: ABC transporter ATP-binding protein [K02010; EC 7.2.2.7]
  FH974_08410: putative 2-aminoethylphosphonate ABC transporter ATP-binding protein [K02010; EC 7.2.2.7]
  FH974_02000: Fe(3+) ABC transporter substrate-binding protein [K02012]
  modC (FH974_22240): molybdenum ABC transporter ATP-binding protein ModC [K02017; EC 7.3.2.5]
  modB (FH974_22245): molybdate transport system permease protein [K02018]
  modA (FH974_22250): molybdate transport system substrate-binding protein [K02020]
  FH974_06565: phosphate ABC transporter ATP-binding protein [K02036; EC 7.3.2.1]
  FH974_12490: phosphate ABC transporter ATP-binding protein [K02036; EC 7.3.2.1]
  pstA (FH974_06570): phosphate transport system permease protein [K02038]
  pstA (FH974_12495): phosphate transport system permease protein [K02038]
  FH974_06580: phosphate ABC transporter substrate-binding protein [K02040]
  FH974_12520: phosphate ABC transporter substrate-binding protein PstS family protein [K02040]
  FH974_20910: phosphate ABC transporter substrate-binding protein [K02040]
  phnC (FH974_21850): phosphonate ABC transporter ATP-binding protein [K02041; EC 7.3.2.2]
  phnE (FH974_21845): phosphonate transport system permease protein [K02042]
  phnD (FH974_21855): phosphonate transport system substrate-binding protein [K02044]
  FH974_17535: sulfate ABC transporter ATP-binding protein [K02045; EC 7.3.2.3]
  cysT (FH974_17545): sulfate/thiosulfate transport system permease protein [K02046]
  cysW (FH974_17540): sulfate/thiosulfate transport system permease protein [K02047]
  thiQ (FH974_13920): thiamine ABC transporter ATP-binding protein [K02062; EC 7.6.2.15]
  thiP (FH974_13915): thiamine transport system permease protein [K02063]
  mlaF (FH974_01690): phospholipid/cholesterol/gamma-HCH transport system ATP-binding protein [K02065]
  mlaE (FH974_01695): phospholipid/cholesterol/gamma-HCH transport system permease protein [K02066]
  mlaD (FH974_01700): phospholipid/cholesterol/gamma-HCH transport system substrate-binding protein [K02067]
  metN (FH974_03220): D-methionine transport system ATP-binding protein [K02071]
  FH974_03215: ABC transporter permease [K02072]
  ccmA (FH974_11495): cytochrome c biogenesis heme-transporting ATPase CcmA [K02193; EC 7.6.2.5]
  ccmB (FH974_11490): heme exporter protein B [K02194]
  ccmD (FH974_11480): heme exporter protein D [K02196]
  ugpB (FH974_22895): sn-glycerol 3-phosphate transport system substrate-binding protein [K05813]
  ugpA (FH974_22900): sn-glycerol 3-phosphate transport system permease protein [K05814]
  ugpE (FH974_22905): sn-glycerol 3-phosphate transport system permease protein [K05815]
  FH974_22910: sn-glycerol-3-phosphate import ATP-binding protein UgpC [K05816; EC 7.6.2.10]
  btuC (FH974_07165): vitamin B12 transport system permease protein [K06073]
  btuD (FH974_07170): vitamin B12 ABC transporter ATP-binding protein BtuD [K06074; EC 7.6.2.8]
  rbsD (FH974_17325): D-ribose pyranase [K06726; EC 5.4.99.62]
  FH974_07515: energy-coupling factor ABC transporter ATP-binding protein [K06857; EC 7.3.2.6]
  btuF (FH974_13325): vitamin B12 transport system substrate-binding protein [K06858]
  lptB (FH974_01660): LPS export ABC transporter ATP-binding protein [K06861; EC 7.5.2.5]
  lptF (FH974_13550): lipopolysaccharide export system permease protein [K07091]
  mlaC (FH974_01705): phospholipid transport system substrate-binding protein [K07323]
  FH974_11420: ABC transporter ATP-binding protein [K09691; EC 7.5.2.14]
  lolE (FH974_10155): lipoprotein-releasing system permease protein [K09808]
  lolC (FH974_10165): lipoprotein-releasing system permease protein [K09808]
  lolD (FH974_10160): lipoprotein-releasing system ATP-binding protein [K09810; EC 7.6.2.-]
  ftsX (FH974_00490): cell division transport system permease protein [K09811]
  ftsE (FH974_00485): cell division transport system ATP-binding protein [K09812]
  znuA (FH974_04780): zinc transport system substrate-binding protein [K09815]
  znuB (FH974_04770): zinc transport system permease protein [K09816]
  znuC (FH974_04775): zinc ABC transporter ATP-binding protein ZnuC [K09817; EC 7.2.2.20]
  artM (FH974_09340): arginine transport system permease protein [K09998]
  artP (FH974_09325): arginine ABC transporter ATP-binding protein ArtP [K10000; EC 7.4.2.1]
  FH974_04075: ABC transporter permease [K10023]
  FH974_04070: ABC transporter permease [K10024]
  FH974_04060: ABC transporter ATP-binding protein [K10025; EC 7.4.2.1]
  malE (FH974_18350): maltose/maltodextrin ABC transporter substrate-binding protein MalE [K10108]
  malF (FH974_18355): maltose/maltodextrin transport system permease protein [K10109]
  malG (FH974_18360): maltose/maltodextrin transport system permease protein [K10110]
  malK (FH974_18345): multiple sugar transport system ATP-binding protein [K10111; EC 7.5.2.-]
  ugpC (FH974_16560): multiple sugar transport system ATP-binding protein [K10112; EC 7.5.2.-]
  rbsB (FH974_17310): ribose ABC transporter substrate-binding protein RbsB [K10439]
  rbsC (FH974_17315): ribose transport system permease protein [K10440]
  rbsA (FH974_17320): ribose ABC transporter ATP-binding protein RbsA [K10441; EC 7.5.2.7]
  oppF (FH974_10450): murein tripeptide/oligopeptide ABC transporter ATP binding protein OppF [K10823]
  FH974_23850: ATP-binding cassette domain-containing protein [K10823]
  FH974_23350: ABC transporter ATP-binding protein [K10829; EC 7.2.2.16]
  FH974_16415: spermidine/putrescine ABC transporter substrate-binding protein [K11069]
  potC (FH974_07680): spermidine/putrescine transport system permease protein [K11070]
  potB (FH974_07685): spermidine/putrescine transport system permease protein [K11071]
  potA (FH974_07690): spermidine/putrescine ABC transporter ATP-binding protein PotA [K11072; EC 7.6.2.11]
  msbA (FH974_10140): lipid A ABC transporter ATP-binding protein/permease MsbA [K11085; EC 7.5.2.6]
  lptG (FH974_13545): lipopolysaccharide export system permease protein [K11720]
  urtA (FH974_19225): urea transport system substrate-binding protein [K11959]
  urtB (FH974_19230): urea transport system permease protein [K11960]
  urtC (FH974_19235): urea transport system permease protein [K11961]
  urtD (FH974_19240): urea transport system ATP-binding protein [K11962]
  urtE (FH974_19245): urea transport system ATP-binding protein [K11963]
  FH974_03275: ABC transporter permease subunit [K13895]
  FH974_16225: ABC transporter permease [K15577]
  FH974_16230: ABC transporter ATP-binding protein [K15578; EC 7.3.2.4]
  oppB (FH974_10465): oligopeptide transport system permease protein [K15581]
  oppB (FH974_23835): oligopeptide transport system permease protein [K15581]
  FH974_23845: ATP-binding cassette domain-containing protein [K15583]
  cydC (FH974_05600): ATP-binding cassette, subfamily C, bacterial CydC [K16012]
  cydD (FH974_05605): ATP-binding cassette, subfamily C, bacterial CydD [K16013]
  FH974_15955: amino acid ABC transporter permease [K16962]
  FH974_15950: amino acid ABC transporter ATP-binding protein [K16963]
  FH974_04265: ATP-binding cassette domain-containing protein [K18889]
  FH974_23360: ABC transporter ATP-binding protein [K18893]
  sapA (FH974_05550): cationic peptide transport system substrate-binding protein [K19226]
  sapC (FH974_05540): cationic peptide transport system permease protein [K19228]
  FH974_12590: iron ABC transporter permease [K23186]
  FH974_12580: ABC transporter ATP-binding protein [K23188; EC 7.2.2.17, 7.2.2.-]
  fhuB (FH974_23340): ferric hydroxamate transport system permease protein [K23228]
  FH974_12595: iron-siderophore ABC transporter substrate-binding protein [K25286]
